Organism: Palleronia LCG004, genome GCF_032931615.1 (Alphaproteobacteria); 4 of 13 orthologous groups of one pathway present.

- CoaA, Pantothenate kinase (COG1072; EC 2.7.1.33): RVY76_RS16620 (WP_317377450.1, 225 aa)
  (R)-pantothenate + ATP = (R)-4'-phosphopantothenate + ADP + H(+)
- CoaBC, Phosphopantothenoylcysteine synthetase (COG0452; EC 4.1.1.36;EC 6.3.2.5): RVY76_RS11385 (WP_317374139.1, 402 aa)
  N-[(R)-4-phosphopantothenoyl]-L-cysteine + H(+) = (R)-4'-phosphopantetheine + CO2; (R)-4'-phosphopantothenate + L-cysteine + CTP = N-[(R)-4-phosphopantothenoyl]-L-cysteine + CMP + diphosphate + H(+)
- CoaD, Phosphopantetheine adenylyltransferase (COG0669; EC 2.7.7.3): RVY76_RS09140 (WP_317373569.1, 164 aa)
  (R)-4'-phosphopantetheine + ATP + H(+) = 3'-dephospho-CoA + diphosphate
- CoaE, Dephospho-CoA kinase (COG0237; EC 2.7.1.24): RVY76_RS12985 (WP_317374535.1, 201 aa)
  3'-dephospho-CoA + ATP = ADP + CoA + H(+)
Not found in this genome: PanB (COG0413), PanE (COG1893), PanD (COG0853), GadA (COG0076), PanC (COG0414), aPPS (COG1701), PanK (COG5146), PoK (COG1829), CAB4 (COG1019)

Pathway or system: Pantothenate/CoA biosynthesis.
